Organism: Amblyomma americanum. Proteins placed by automatic annotation (unreviewed entries).

Member: UDP-N-acetylglucosamine--dolichyl-phosphate N-acetylglucosaminephosphotransferase (EC 2.7.8.15). Genes: A0A0C9QY59
  a di-trans,poly-cis-dolichyl phosphate + UDP-N-acetyl-alpha-D-glucosamine = an N-acetyl-alpha-D-glucosaminyl-diphospho-di-trans,poly-cis-dolichol + UMP [RHEA:13289]
Member: dolichyl-phosphate beta-D-mannosyltransferase (EC 2.4.1.83). Genes: A0A0C9S169
  a di-trans,poly-cis-dolichyl phosphate + GDP-alpha-D-mannose = a di-trans,poly-cis-dolichyl beta-D-mannosyl phosphate + GDP [RHEA:21184]
Member: dolichyl-diphosphooligosaccharide--protein glycotransferase (EC 2.4.99.18). Genes: A0A0C9R387, A0A0C9SFK2
  a di-trans,poly-cis-dolichyl diphosphooligosaccharide + L-asparaginyl-[protein] = N(4)-(oligosaccharide-(1->4)-N-acetyl-beta-D-glucosaminyl-(1->4)-N-acetyl-beta-D-glucosaminyl)-L-asparaginyl-[protein] + a di-trans,poly-cis-dolichyl diphosphate + H(+) [RHEA:22980]
Member: ditrans,polycis-polyprenyl diphosphate synthase [(2E,6E)-farnesyl diphosphate specific] (EC 2.5.1.87). Genes: A0A0C9SBQ6
  n isopentenyl diphosphate + (2E,6E)-farnesyl diphosphate = a di-trans,poly-cis-polyprenyl diphosphate + n diphosphate [RHEA:53008]
Other members. Genes: A0A0C9R3R0, A0A0C9RYB8, A0A0C9S5F1, A0A0C9S9P5, A0A0C9SB88, A0A0C9SEB2

Pathway: protein glycosylation (protein modification) in Amblyomma americanum.
